Guanine degradation in Methylocaldum marinum

Class: Purine metabolism. Proteins placed by automatic annotation (unreviewed entries).

Sub-pathway: xanthine from guanine
Step 1 of 1: guanine deaminase (EC 3.5.4.3). Genes: sS8_3984 (A0A250KWB6)
  guanine + H2O + H(+) = xanthine + NH4(+) [RHEA:14665]
